MapMan bin: Cell wall organisation > hemicellulose > arabinogalactan > biosynthesis
Species: Saccharum spontaneum
Database: MapMan bin assignment (PLAZA 5.0)
Identifier: 21.2.5.1
Parent bin: Cell wall organisation > hemicellulose > arabinogalactan
Child terms with annotated genes: Cell wall organisation > hemicellulose > arabinogalactan > biosynthesis > beta-1,3-galactosyltransferase (27); Cell wall organisation > hemicellulose > arabinogalactan > biosynthesis > beta-1,6-galactosyltransferase (5); Cell wall organisation > hemicellulose > arabinogalactan > biosynthesis > beta-1,6-glucuronosyltransferase (2); Cell wall organisation > hemicellulose > arabinogalactan > biosynthesis > beta-1,3-arabinofuranosyltransferase (RAY) (3)

Cell wall organisation > hemicellulose > arabinogalactan > biosynthesis > beta-1,3-galactosyltransferase (27):
- Sspon.02G0013520-2B
- Sspon.03G0005060-4D
- Sspon.02G0013520-1A
- Sspon.08G0014590-1A
- Sspon.04G0017680-4D
- Sspon.06G0013670-2B
- Sspon.03G0005060-1P
- Sspon.01G0022220-2D
- Sspon.04G0017680-1P
- Sspon.08G0014590-1P
- Sspon.07G0011200-1A
- Sspon.02G0013520-3D
- Sspon.04G0010130-2B
- Sspon.08G0014560-1A
- Sspon.06G0013670-3D
- Sspon.06G0013670-1A
- Sspon.04G0017680-3C
- Sspon.07G0011200-2B
- Sspon.03G0005070-2B
- Sspon.04G0010130-4D
- Sspon.07G0011200-3D
- Sspon.04G0017680-2P
- Sspon.03G0005060-2B
- Sspon.03G0005060-3C
- Sspon.03G0005060-1A
- Sspon.08G0014590-2B
- Sspon.01G0022220-1A

Cell wall organisation > hemicellulose > arabinogalactan > biosynthesis > beta-1,6-galactosyltransferase (5):
- Sspon.03G0002310-1A
- Sspon.03G0002310-2B
- Sspon.03G0002310-3D
- Sspon.05G0019480-2C
- Sspon.05G0019480-3D

Cell wall organisation > hemicellulose > arabinogalactan > biosynthesis > beta-1,6-glucuronosyltransferase (2):
- Sspon.02G0032640-3D
- Sspon.02G0032640-1T

Cell wall organisation > hemicellulose > arabinogalactan > biosynthesis > beta-1,3-arabinofuranosyltransferase (RAY) (3):
Sspon.07G0004420-3C, Sspon.07G0004420-1A, Sspon.07G0004420-2B
